Organism: Populus trichocarpa. Proteins placed by automatic annotation (unreviewed entries).

Member: tRNA 4-demethylwyosine synthase (AdoMet-dependent) (EC 4.1.3.44). Genes: POPTR_002G260700 (A0A2K2BPW6)
  N(1)-methylguanosine(37) in tRNA(Phe) + pyruvate + S-adenosyl-L-methionine = 4-demethylwyosine(37) in tRNA(Phe) + 5'-deoxyadenosine + L-methionine + CO2 + H2O [RHEA:36347]
Member: tRNA(Phe) 7-[(3-amino-3-carboxypropyl)-4-demethylwyosine(37)-N(4)]-methyltransferase (EC 2.1.1.282); tRNA(Phe) (4-demethylwyosine(37)-C(7)) aminocarboxypropyltransferase (EC 2.5.1.114). Genes: POPTR_004G015200 (A0A2K2ANG5)
  4-demethyl-7-[(3S)-3-amino-3-carboxypropyl]wyosine(37) in tRNA(Phe) + S-adenosyl-L-methionine = 7-[(3S)-3-amino-3-carboxypropyl]wyosine(37) in tRNA(Phe) + S-adenosyl-L-homocysteine + H(+) [RHEA:36635]
  4-demethylwyosine(37) in tRNA(Phe) + S-adenosyl-L-methionine = 4-demethyl-7-[(3S)-3-amino-3-carboxypropyl]wyosine(37) in tRNA(Phe) + S-methyl-5'-thioadenosine + H(+) [RHEA:36355]

Pathway: wybutosine-tRNA(Phe) biosynthesis (trna modification) in Populus trichocarpa.
